Metabolic network rhea_METAC of Methanosarcina acetivorans (strain ATCC 35395 / DSM 2834 / JCM 12185 / C2A): one group of reactions.

- phosphoglycerate mutase (2,3-diphosphoglycerate-independent): (2R)-2-phosphoglycerate <=> (2R)-3-phosphoglycerate [generic compartment 1]. Genes: MA_RS00695 or MA_RS12455 or gpmI or gpmI
- tRNA pseudouridine(38-40) synthase: uridine(38/39/40) in tRNA <=> pseudouridine(38/39/40) in tRNA [generic compartment 1]. Genes: truA
- tRNA pseudouridine(55) synthase: uridine(55) in tRNA <=> pseudouridine(55) in tRNA [generic compartment 1]. Genes: MA_RS05755
- tRNA pseudouridine(13) synthase: uridine(13) in tRNA <=> pseudouridine(13) in tRNA [generic compartment 1]. Genes: truD
- methylornithine synthase: L-lysine <=> (3R)-3-methyl-D-ornithine [generic compartment 1]. Genes: pylB
- phosphoglucosamine mutase: alpha-D-glucosamine 6-phosphate <=> alpha-D-glucosamine 1-phosphate [generic compartment 1]. Genes: glmM
- glutamate-1-semialdehyde 2,1-aminomutase: (S)-4-amino-5-oxopentanoate <=> 5-aminolevulinate [generic compartment 1]. Genes: hemL

Group: Isomerases: intramolecular transferases (EC 5.4)
